MapMan bin: RNA processing > RNA modification > adenosine deamination > TAD2-TAD3 tRNA adenosine deaminase complex
Species: Chenopodium quinoa
Database: MapMan bin assignment (PLAZA 5.0)
Identifier: 16.5.1.2
Parent bin: RNA processing > RNA modification > adenosine deamination
Child terms with annotated genes: RNA processing > RNA modification > adenosine deamination > TAD2-TAD3 tRNA adenosine deaminase complex > component TAD2 (3); RNA processing > RNA modification > adenosine deamination > TAD2-TAD3 tRNA adenosine deaminase complex > component TAD3 (3)

RNA processing > RNA modification > adenosine deamination > TAD2-TAD3 tRNA adenosine deaminase complex > component TAD2 (3):
AUR62005177 AUR62015080 AUR62017542

RNA processing > RNA modification > adenosine deamination > TAD2-TAD3 tRNA adenosine deaminase complex > component TAD3 (3):
LOC110702166 LOC110720436 LOC110721610
